Pathway: Propanoate metabolism - Porticoccus sp. Uisw_050_02
KEGG pathway port00640
Organism: Porticoccus sp. Uisw_050_02 (Prokaryotes > Bacteria > other Gammaproteobacteria > Porticoccus)
The steps and any description are KEGG's general ones. This genome's genes are matched to them by orthology.
Only part of this genome's gene assignments is listed here.
Class: Metabolism > Carbohydrate metabolism

Reactions:
* Propanoyl-CoA <=> Propionyladenylate. Propionyladenylate + CoA <=> AMP + Propanoyl-CoA (R00926, EC 6.2.1.1). Catalysed by acetyl-CoA synthetase: acs (ABXT41_05190).
* Propionyladenylate <=> Propanoate. ATP + Propanoate <=> Diphosphate + Propionyladenylate (R01354, EC 6.2.1.1). Catalysed by acetyl-CoA synthetase: acs.
* Succinate <=> Succinyl-CoA. ATP + Succinate + CoA <=> ADP + Orthophosphate + Succinyl-CoA (R00405, EC 6.2.1.5). Catalysed by succinyl-CoA synthetase alpha subunit: sucD (ABXT41_03850); succinyl-CoA synthetase beta subunit: sucC (ABXT41_03855).
